# RNA processing > RNA chaperone activities > RNA chaperone (LA/IRP2)

Organism: Asparagus officinalis
Source: MapMan bin assignment (PLAZA 5.0)

Genes assigned to this bin (2):
- evm.TU.AsparagusV1_04.1498.V1.1
- evm.TU.AsparagusV1_10.465.V1.1

Identifier: 16.7.3
Parent bin: RNA processing > RNA chaperone activities
